Organism: Eptatretus burgeri. Proteins placed by automatic annotation (unreviewed entries).

Sub-pathway: UDP-alpha-D-xylose from UDP-alpha-D-glucuronate
Step 1 of 1: UDP-glucuronate decarboxylase (EC 4.1.1.35). Genes: ENSEBUG00000004507.1 (A0A8C4NHR6), ENSEBUG00000010358.1 (A0A8C4QJT6), ENSEBUG00000010671.1 (A0A8C4WX19)
  UDP-alpha-D-glucuronate + H(+) = UDP-alpha-D-xylose + CO2 [RHEA:23916]

Pathway: UDP-alpha-D-xylose biosynthesis (nucleotide-sugar biosynthesis) in Eptatretus burgeri.
